AGORA2 Acidaminococcus massiliensis Marseille P2828: Purine catabolism
Organism: Acidaminococcus massiliensis Marseille P2828
4 reactions and 8 genes.

1. 5-Nucleotidase (IMP) (NTD11), EC 3.1.3.5, 3.1.3.99
   H2O + IMP -> Inosine + phosphate  (cytosol)
   Genes: BQ2657_RS08390 or (BQ2657_RS01780 or BQ2657_RS01775)
   Rhea 27721; KEGG R01126; MetaNetX MNXR102030

2. xanthine phosphoribosyltransferase (XPPT), EC 2.4.2.22, 2.4.2.8
   5-Phospho-alpha-D-ribose 1-diphosphate + Xanthine -> Diphosphate + Xanthosine 5-phosphate  (cytosol)
   Genes: BQ2657_RS02905
   KEGG R02142; MetaNetX MNXR105243

3. Guanosine 5-Triphosphate Pyrophosphohydrolase (r0119), EC 3.6.1.19
   GTP + H2O -> GMP + H+ + Diphosphate  (cytosol)
   Genes: mazG
   MetaNetX MNXR3897

4. Xanthine:NAD+ Oxidoreductase (r0502), EC 1.17.1.4
   H2O + NAD+ + Xanthine -> H+ + NADH + Urate  (cytosol)
   Genes: BQ2657_RS04380 and BQ2657_RS04375 and BQ2657_RS04385
   MetaNetX MNXR5348

Genes: BQ2657_RS08390, BQ2657_RS01780, BQ2657_RS01775, BQ2657_RS02905, mazG, BQ2657_RS04380, BQ2657_RS04375, BQ2657_RS04385